PpGpp biosynthesis in Cytobacillus horneckiae

Class: Purine metabolism. Proteins placed by automatic annotation (unreviewed entries).

Sub-pathway: ppGpp from GTP
Step 1 of 2: GTP diphosphokinase (EC 2.7.6.5). Genes: CWS20_23040 (A0A2N0ZAW2)
  GTP + ATP = guanosine 3'-diphosphate 5'-triphosphate + AMP [RHEA:22088]

Not placed at a step:
Other members. Genes: CWS20_15010 (A0A2N0ZF55), CWS20_01335 (A0A2N0ZMK7)
